Organism: Petunia axillaris
Source: MapMan bin assignment (PLAZA 5.0)

Red/far red (19):
Peaxi162Scf00001g00452, Peaxi162Scf00035g00513, Peaxi162Scf00047g01929, Peaxi162Scf00052g01817, Peaxi162Scf00063g00311, Peaxi162Scf00071g00210, Peaxi162Scf00074g01219, Peaxi162Scf00099g01818, Peaxi162Scf00164g01131, Peaxi162Scf00165g00078, Peaxi162Scf00194g00213, Peaxi162Scf00214g00069, Peaxi162Scf00228g00320, Peaxi162Scf00307g00074, Peaxi162Scf00330g00715, Peaxi162Scf00369g00005, Peaxi162Scf00369g00015, Peaxi162Scf00442g00622, Peaxi162Scf00802g00239

UV-A/blue (46):
Peaxi162Scf00036g00182, Peaxi162Scf00274g00075, Peaxi162Scf00171g01120, Peaxi162Scf00015g01031, Peaxi162Scf00209g00328, Peaxi162Scf00286g00828, Peaxi162Scf00543g00216, Peaxi162Scf00003g04241, Peaxi162Scf00209g00932, Peaxi162Scf01133g00017, Peaxi162Scf06066g00003, Peaxi162Scf00753g00435, Peaxi162Scf00634g00326, Peaxi162Scf00285g00230, Peaxi162Scf00823g00217, Peaxi162Scf00564g00212, Peaxi162Scf00003g00510, Peaxi162Scf00026g00226, Peaxi162Scf00455g00057, Peaxi162Scf01049g00047, Peaxi162Scf00360g00418, Peaxi162Scf00290g00064, Peaxi162Scf00016g00625, Peaxi162Scf00575g00079, Peaxi162Scf00809g00410,
Peaxi162Scf00325g00071, Peaxi162Scf00392g00518, Peaxi162Scf01124g00126, Peaxi162Scf00026g00312, Peaxi162Scf00655g00114, Peaxi162Scf01161g00122, Peaxi162Scf00980g00018, Peaxi162Scf00008g03526, Peaxi162Scf00378g00416, Peaxi162Scf01064g00013, Peaxi162Scf01068g00316, Peaxi162Scf00054g00047, Peaxi162Scf00017g02115, Peaxi162Scf00358g01213, Peaxi162Scf00616g00630, Peaxi162Scf00541g00022, Peaxi162Scf00175g00062, Peaxi162Scf00013g00213, Peaxi162Scf00188g00813, Peaxi162Scf00160g01744, Peaxi162Scf00213g01024

UV-B (3):
Peaxi162Scf00025g00283, Peaxi162Scf00073g01119, Peaxi162Scf00658g00515

MapMan bin: External stimuli response > light
Identifier: 26.1
Parent bin: External stimuli response
Child terms with annotated genes: External stimuli response > light > red/far red light (19); External stimuli response > light > UV-A/blue light (46); External stimuli response > light > UV-B light (3)
